A KEGG organism pathway
Organism: Brevibacterium aurantiacum (Prokaryotes > Bacteria > Actinomycetota > Brevibacterium)
The steps and any description are KEGG's general ones. This genome's genes are matched to them by orthology.

Reaction sequence 1 (genes listed for only part of it)
(1) Acetyl-CoA => Pyruvate. Reaction R01196 or R10866. No gene is listed for this step.
(2) Pyruvate => Phosphoenolpyruvate. Reaction R00199 or R00206. No gene is listed for this step.
(3) Phosphoenolpyruvate => Oxaloacetate. Reaction R00345. No gene is listed for this step.
- Alternative to steps 2-3: Pyruvate => Oxaloacetate. ATP + Pyruvate + HCO3- <=> ADP + Orthophosphate + Oxaloacetate (R00344, EC 6.4.1.1). Catalysed by pyruvate carboxylase: BLSMQ_1993.
(4) Oxaloacetate => (S)-Malate. (S)-Malate + NAD+ <=> Oxaloacetate + NADH + H+ (R00342, EC 1.1.1.37). Catalysed by malate dehydrogenase: BLSMQ_0526, BLSMQ_3097.
(5) (S)-Malate <=> Fumarate. (S)-Malate <=> Fumarate + H2O (R01082, EC 4.2.1.2). Catalysed by fumarate hydratase, class I: BLSMQ_0277; fumarate hydratase, class II: BLSMQ_1551.
(6) Fumarate <=> Succinate. Quinone + Succinate <=> Hydroquinone + Fumarate (R02164, EC 1.3.5.1). Catalysed by succinate dehydrogenase flavoprotein subunit: BLSMQ_0466, BLSMQ_2851; succinate dehydrogenase iron-sulfur subunit: BLSMQ_2852; succinate dehydrogenase cytochrome b subunit: BLSMQ_2849; succinate dehydrogenase membrane anchor subunit: BLSMQ_2850.
(7) Succinate => Succinyl-CoA. ATP + Succinate + CoA <=> ADP + Orthophosphate + Succinyl-CoA (R00405, EC 6.2.1.5). Catalysed by succinyl-CoA synthetase alpha subunit: BLSMQ_2837; succinyl-CoA synthetase beta subunit: BLSMQ_2838.
(8) Succinyl-CoA => 2-Oxoglutarate. Reaction R01197. No gene is listed for this step.
(9) 2-Oxoglutarate => Isocitrate. Isocitrate + NADP+ <=> 2-Oxoglutarate + CO2 + NADPH + H+ (R00267, EC 1.1.1.42). Catalysed by isocitrate dehydrogenase: BLSMQ_1654.
(10) Isocitrate => cis-Aconitate. Isocitrate <=> cis-Aconitate + H2O (R01900, EC 4.2.1.3). Catalysed by aconitate hydratase A / 2-methylisocitrate dehydratase: BLSMQ_0714, BLSMQ_2304.
(11) cis-Aconitate => Citrate. Citrate <=> cis-Aconitate + H2O (R01325, EC 4.2.1.3). Catalysed by aconitate hydratase A / 2-methylisocitrate dehydratase: BLSMQ_0714, BLSMQ_2304.
(12) Citrate => (3S)-Citryl-CoA. Reaction R01322. No gene is listed for this step.
(13) (3S)-Citryl-CoA => Oxaloacetate + Acetyl-CoA. Reaction R00354. No gene is listed for this step.

Further reactions
- 2-Methylfumaryl-CoA <=> 3-Methylfumaryl-CoA (R09283, EC 5.4.1.3). Catalysed by 2-methylfumaryl-CoA isomerase: BLSMQ_0281.
- 3-Methylfumaryl-CoA => (3S)-Citramalyl-CoA. 3-Methylfumaryl-CoA + H2O <=> (3S)-Citramalyl-CoA (R09282, EC 4.2.1.153). Catalysed by 3-methylfumaryl-CoA hydratase: BLSMQ_0280.
- Acetoacetyl-CoA => Acetyl-CoA. 2 Acetyl-CoA <=> CoA + Acetoacetyl-CoA (R00238, EC 2.3.1.9). Catalysed by acetyl-CoA C-acetyltransferase: BLSMQ_0191, BLSMQ_0969, BLSMQ_1768, BLSMQ_2103, BLSMQ_3696.
- Formate + Tetrahydrofolate => 10-Formyltetrahydrofolate. Tetrahydrofolate + Formate + ATP <=> ADP + Orthophosphate + 10-Formyltetrahydrofolate (R00943, EC 6.3.4.3). Catalysed by formate--tetrahydrofolate ligase: BLSMQ_3055.
- 10-Formyltetrahydrofolate => 5,10-Methenyltetrahydrofolate. 5,10-Methenyltetrahydrofolate + H2O <=> 10-Formyltetrahydrofolate + H+ (R01655, EC 3.5.4.9). Catalysed by methylenetetrahydrofolate dehydrogenase (NADP+) / methenyltetrahydrofolate cyclohydrolase: BLSMQ_1267.
- 5,10-Methenyltetrahydrofolate => 5,10-Methylenetetrahydrofolate. 5,10-Methylenetetrahydrofolate + NADP+ <=> 5,10-Methenyltetrahydrofolate + NADPH (R01220, EC 1.5.1.5). Catalysed by methylenetetrahydrofolate dehydrogenase (NADP+) / methenyltetrahydrofolate cyclohydrolase: BLSMQ_1267.
- 5,10-Methylenetetrahydrofolate => 5-Methyltetrahydrofolate. 5-Methyltetrahydrofolate + NAD+ <=> 5,10-Methylenetetrahydrofolate + NADH + H+ (R07168, EC 1.5.1.54). Catalysed by methylenetetrahydrofolate reductase (NADH): BLSMQ_0398, BLSMQ_1395.
- Acetate => Acetyl-CoA. ATP + Acetate + CoA <=> AMP + Diphosphate + Acetyl-CoA (R00235, EC 6.2.1.1). Catalysed by acetyl-CoA synthetase: BLSMQ_0940, BLSMQ_3832.

This pathway is Carbon fixation pathways in prokaryotes - Brevibacterium aurantiacum.
KEGG pathway blin00720
Class: Metabolism > Energy metabolism
